Organism: Amborella trichopoda
Source: MapMan bin assignment (PLAZA 5.0)

Genes assigned to this bin (1):
- ATR0757G063

MapMan bin: Protein biosynthesis > mRNA quality control > NGD No-Go Decay > peptidyl-tRNA hydrolase (VMS1)
Identifier: 17.3.3.3
Parent bin: Protein biosynthesis > mRNA quality control > NGD No-Go Decay
